A KEGG organism pathway
Organism: Microvirga terrae (Prokaryotes > Bacteria > Alphaproteobacteria > Microvirga)
Projected from a reference pathway through KEGG orthologs, so not all of it need apply to this organism.
Only part of this genome's gene assignments is listed here.

Reactions
- L-Tyrosine <=> 3-(4-Hydroxyphenyl)pyruvate. L-Tyrosine + 2-Oxoglutarate <=> 3-(4-Hydroxyphenyl)pyruvate + L-Glutamate (R00734, EC 2.6.1.1, 2.6.1.57, 2.6.1.9). Catalysed by aspartate aminotransferase: HPT29_006830, HPT29_025150; histidinol-phosphate aminotransferase: hisC (HPT29_002810), HPT29_027320; aromatic-amino-acid transaminase: HPT29_022130.
- Prephenate => 3-(4-Hydroxyphenyl)pyruvate. Prephenate + NAD+ <=> 3-(4-Hydroxyphenyl)pyruvate + CO2 + NADH + H+ (R01728, EC 1.3.1.12). Catalysed by cyclohexadieny/prephenate dehydrogenase: HPT29_002815.

The pathway described above: Novobiocin biosynthesis - Microvirga terrae
KEGG pathway mtez00401
Class: Metabolism > Biosynthesis of other secondary metabolites
